Organism: Bimuria novae-zelandiae CBS 107.79. Proteins placed by automatic annotation (unreviewed entries).

Sub-pathway: glutathione from L-cysteine and L-glutamate
Step 1 of 2: glutamate--cysteine ligase (EC 6.3.2.2). Genes: BU23DRAFT_282607 (A0A6A5V3J4)
  L-cysteine + L-glutamate + ATP = gamma-L-glutamyl-L-cysteine + ADP + phosphate + H(+) [RHEA:13285]
Step 2 of 2: glutathione synthase (EC 6.3.2.3). Genes: BU23DRAFT_509371 (A0A6A5V2V1)
  gamma-L-glutamyl-L-cysteine + glycine + ATP = glutathione + ADP + phosphate + H(+) [RHEA:13557]

Not placed at a step:
Other members. Genes: BU23DRAFT_160832 (A0A6A5V5T3)

Pathway: glutathione biosynthesis (sulfur metabolism) in Bimuria novae-zelandiae CBS 107.79.
